Pathway: Vancomycin resistance - Kangiella profundi
KEGG pathway kpd01502
Organism: Kangiella profundi (Prokaryotes > Bacteria > other Gammaproteobacteria > Kangiella)
Derived from the reference map by orthology, which does not show that the pathway is active here.
Class: Human Diseases > Drug resistance: antimicrobial

Vancomycin (VCM) is a glycopeptide antibiotic agent that inhibits the synthesis of peptidolgycan in the production of bacterial cell walls. It is active in most Gram-positive bacteria and acts by binding to the D-Ala-D-Ala C-terminus of pentapeptide, thus blocking the addition of subunits to the peptidoglycan backbone. The resistance to VCM was first described among enterococci in the late 1980s in Europe. Subsequently, vancomycin-resistant enteococci (VRE) have been observed in many countries. The genes encoding resistance are carried on plasmids that can tranfer themselves from cell to cell and on tranponsons that can jump from plamids to the chromosome. Up to now, at least six resistance operon types are characterized, namely VanA, VanB, VanC, VanD, VanE and VanG. The VanA and VanB operons are detected on plasmids or in the chromosome, whereas the rest are found in the chromosome. In addition, Streptomyces, which is non-pathogenic, non-glycopeptide-producing actinomycete, also shows high-level resistance to VCM. In Streptomyces, novel genes (vanK and vanJ) are characterized with no counterparts found in the resistance clusters of pathogenic bacteria. The expression of vancomycin resistance pathway is induced by the VanS-VanR two component system, and D-Ala-D-Lac or D-Ala-D-Ser dipsipeptides are formed in place of D-Ala-D-Ala dipeptide. Thus, VCM cannot bind to pentadepsipeptide[D-Lac] or pentadepsipeptide[D-Ser]. The D-Ala-D-Lac variation shows high levels of resistance to VCM, especially in VanA type, wheras the D-Ala-D-Ser variation shows low levels of resistance. The modified pepidoglycan can interact with cross-linking enzymes (PBPs), thus cell wall is successfully formed.

[Genes]
CW740_03150: D-alanine--D-alanine ligase [K01921; EC 6.3.2.4]
alr (CW740_02600): alanine racemase [K01775; EC 5.1.1.1]
CW740_03120: UDP-N-acetylmuramoylalanyl-D-glutamyl-2,6-diaminopimelate--D-alanyl-D-alanine ligase [K01929; EC 6.3.2.10]
CW740_03125: phospho-N-acetylmuramoyl-pentapeptide-transferase [K01000; EC 2.7.8.13]
murG (CW740_03140): undecaprenyldiphospho-muramoylpentapeptide beta-N-acetylglucosaminyltransferase [K02563; EC 2.4.1.227]
